Protein lipoylation via endogenous pathway in Thermocrinis albus DSM 14484

Class: Protein modification. Proteins placed by automatic annotation (unreviewed entries).

Sub-pathway: protein N(6)-(lipoyl)lysine from octanoyl-[acyl-carrier-protein]
Step 2 of 2: lipoyl synthase (EC 2.8.1.8). Genes: lipA (Thal_1071, D3SLS3)
  [[Fe-S] cluster scaffold protein carrying a second [4Fe-4S](2+) cluster] + N(6)-octanoyl-L-lysyl-[protein] + 2 oxidized [2Fe-2S]-[ferredoxin] + 2 S-adenosyl-L-methionine + 4 H(+) = [[Fe-S] cluster scaffold protein] + N(6)-[(R)-dihydrolipoyl]-L-lysyl-[protein] + 4 Fe(3+) + 2 hydrogen sulfide + 2 5'-deoxyadenosine + 2 L-methionine + 2 reduced [2Fe-2S]-[ferredoxin] [RHEA:16585]
